A KEGG organism pathway
Organism: Stenotrophomonas oahuensis (Prokaryotes > Bacteria > other Gammaproteobacteria > Stenotrophomonas)
Projected from a reference pathway through KEGG orthologs, so not all of it need apply to this organism.

## Reactions
- Succinate semialdehyde => Succinate. Succinate semialdehyde + NAD+ + H2O <=> Succinate + NADH + H+ (R00713, EC 1.2.1.16). Catalysed by succinate-semialdehyde dehydrogenase / glutarate-semialdehyde dehydrogenase: PDM29_14305, PDM29_17700.
- Succinate semialdehyde => Succinate. Succinate semialdehyde + NADP+ + H2O <=> Succinate + NADPH + H+ (R00714, EC 1.2.1.16, 1.2.1.79). Catalysed by succinate-semialdehyde dehydrogenase / glutarate-semialdehyde dehydrogenase: PDM29_14305, PDM29_17700.
- L-Glutamate <=> Ammonia + 2-Oxoglutarate. L-Glutamate + NAD+ + H2O <=> 2-Oxoglutarate + Ammonia + NADH + H+ (R00243, EC 1.4.1.2). Catalysed by glutamate dehydrogenase: PDM29_20140.
- L-Glutamate <=> Ammonia + 2-Oxoglutarate. L-Glutamate + NADP+ + H2O <=> 2-Oxoglutarate + Ammonia + NADPH + H+ (R00248, EC 1.4.1.13). Catalysed by glutamate synthase (NADPH) large chain: gltB (PDM29_07595); glutamate synthase (NADPH) small chain: PDM29_07590.
- L-Glutamine + 2-Oxoglutarate => L-Glutamate. 2 L-Glutamate + NADP+ <=> L-Glutamine + 2-Oxoglutarate + NADPH + H+ (R00114, EC 1.4.1.13). Catalysed by glutamate synthase (NADPH) large chain: gltB; glutamate synthase (NADPH) small chain: PDM29_07590.
- L-Glutamate => L-Glutamine. ATP + L-Glutamate + Ammonia <=> ADP + Orthophosphate + L-Glutamine (R00253, EC 6.3.1.2). Catalysed by glutamine synthetase: glnA (PDM29_07785), PDM29_14280.
- L-Glutamine => Ammonia + L-Glutamate. L-Glutamine + H2O <=> L-Glutamate + Ammonia (R00256, EC 6.3.5.5). Catalysed by carbamoyl-phosphate synthase large subunit: carB (PDM29_16190); carbamoyl-phosphate synthase small subunit: carA (PDM29_16185).
- L-Glutamine => Carbamoyl phosphate. 2 ATP + L-Glutamine + HCO3- + H2O <=> 2 ADP + Orthophosphate + L-Glutamate + Carbamoyl phosphate (R00575, EC 6.3.5.5). Catalysed by carbamoyl-phosphate synthase large subunit: carB; carbamoyl-phosphate synthase small subunit: carA.
- 2-Oxoglutaramate => 2-Oxoglutarate. 2-Oxoglutaramate + H2O <=> 2-Oxoglutarate + Ammonia (R00269, EC 3.5.1.3). Catalysed by omega-amidase: PDM29_20555.
- L-Glutamine => D-Glucosamine 6-phosphate. L-Glutamine + D-Fructose 6-phosphate <=> L-Glutamate + D-Glucosamine 6-phosphate (R00768, EC 2.6.1.16). Catalysed by glutamine---fructose-6-phosphate transaminase (isomerizing): PDM29_03950, glmS (PDM29_04340).
- L-Glutamine => 5-Phosphoribosylamine. 5-Phosphoribosylamine + Diphosphate + L-Glutamate <=> L-Glutamine + 5-Phospho-alpha-D-ribose 1-diphosphate + H2O (R01072, EC 2.4.2.14). Catalysed by amidophosphoribosyltransferase: purF (PDM29_11765).
- (S)-1-Pyrroline-5-carboxylate <=> L-Glutamate. (S)-1-Pyrroline-5-carboxylate + NAD+ + 2 H2O <=> L-Glutamate + NADH + H+ (R00707, EC 1.2.1.88). Catalysed by RHH-type transcriptional regulator, proline utilization regulon repressor / proline dehydrogenase / delta 1-pyrroline-5-carboxylate dehydrogenase: putA (PDM29_09235).
- (S)-1-Pyrroline-5-carboxylate <=> L-Glutamate. (S)-1-Pyrroline-5-carboxylate + NADP+ + 2 H2O <=> L-Glutamate + NADPH + H+ (R00708, EC 1.2.1.88). Catalysed by RHH-type transcriptional regulator, proline utilization regulon repressor / proline dehydrogenase / delta 1-pyrroline-5-carboxylate dehydrogenase: putA.
- L-Alanine <=> Pyruvate. L-Alanine + 2-Oxoglutarate <=> Pyruvate + L-Glutamate (R00258, EC 2.6.1.2). Catalysed by alanine-synthesizing transaminase: PDM29_03665.
- 2-Oxosuccinamate => Oxaloacetate. 2-Oxosuccinamate + H2O <=> Oxaloacetate + Ammonia (R00348, EC 3.5.1.3). Catalysed by omega-amidase: PDM29_20555.
- L-Asparagine => L-Aspartate. L-Asparagine + H2O <=> L-Aspartate + Ammonia (R00485, EC 3.5.1.1). Catalysed by L-asparaginase: PDM29_11310; L-asparaginase / beta-aspartyl-peptidase: PDM29_11400.
- L-Aspartate <=> L-Asparagine. ATP + L-Aspartate + L-Glutamine + H2O <=> AMP + Diphosphate + L-Asparagine + L-Glutamate (R00578, EC 6.3.5.4). Catalysed by asparagine synthase (glutamine-hydrolysing): asnB (PDM29_13975), asnB (PDM29_20300).
- L-Aspartate => N6-(1,2-Dicarboxyethyl)-AMP. GTP + IMP + L-Aspartate <=> GDP + Orthophosphate + N6-(1,2-Dicarboxyethyl)-AMP (R01135, EC 6.3.4.4). Catalysed by adenylosuccinate synthase: PDM29_01970.
- N6-(1,2-Dicarboxyethyl)-AMP => Fumarate. N6-(1,2-Dicarboxyethyl)-AMP <=> Fumarate + AMP (R01083, EC 4.3.2.2). Catalysed by adenylosuccinate lyase: purB (PDM29_20255).
- L-Aspartate => N-Carbamoyl-L-aspartate. Carbamoyl phosphate + L-Aspartate <=> Orthophosphate + N-Carbamoyl-L-aspartate (R01397, EC 2.1.3.2). Catalysed by aspartate carbamoyltransferase catalytic subunit: PDM29_12325.
- L-Aspartate => N-(L-Arginino)succinate. ATP + L-Citrulline + L-Aspartate <=> AMP + Diphosphate + N-(L-Arginino)succinate (R01954, EC 6.3.4.5). Catalysed by argininosuccinate synthase: PDM29_00070.
- N-(L-Arginino)succinate => Fumarate. N-(L-Arginino)succinate <=> Fumarate + L-Arginine (R01086, EC 4.3.2.1). Catalysed by argininosuccinate lyase: argH (PDM29_00050).

This pathway is Alanine, aspartate and glutamate metabolism - Stenotrophomonas oahuensis.
KEGG pathway sou00250
Class: Metabolism > Amino acid metabolism
